Fatty acids biosynthesis in Faecalibaculum rodentium ALO17

Genome GCF_001564455.1 (Erysipelotrichia); 7 of 15 orthologous groups present.

- AccC, Biotin carboxylase (COG0439; EC 6.3.4.14): aalo17_RS05380 (WP_067556561.1, 395 aa)
- FabG, 3-oxoacyl-[acyl-carrier-protein] reductase (COG1028; EC 1.1.1.100): aalo17_RS00875 (WP_067554313.1, 264 aa), aalo17_RS01535 (WP_067554669.1, 265 aa), aalo17_RS01710 (WP_067554760.1, 254 aa), aalo17_RS06220 (WP_067557003.1, 241 aa)
- PaaJ, Acetyl-CoA acetyltransferase (COG0183; EC 2.3.1.9): aalo17_RS05330 (WP_067556533.1, 402 aa)
- FadB, 3-hydroxyacyl-CoA dehydrogenase (COG1250; EC 1.1.1.35): aalo17_RS00705 (WP_067554235.1, 200 aa), aalo17_RS01560 (WP_067554685.1, 299 aa), aalo17_RS05350 (WP_067556544.1, 280 aa)
- CaiD, Enoyl-CoA hydratase/carnithine racemase (COG1024; EC 4.2.1.17;EC 4.2.1.149): aalo17_RS05355 (WP_067556547.1, 259 aa)
- CaiA, Acyl-CoA dehydrogenase (COG1960; EC 1.3.99.-): aalo17_RS05335 (WP_067556536.1, 379 aa)
- AcpP, Acyl carrier protein (COG0236): aalo17_RS10410 (WP_075884467.1, 74 aa)
Not found in this genome: AccA (COG0825), AccB (COG0511), AccD (COG0777), FabD (COG0331), FabH (COG0332), FabA (COG0764), FabI (COG0623), FabB (COG0304)
